baicalein degradation (hydrogen peroxide detoxification)

Organism: Salvia miltiorrhiza Bunge
Source: RedsageCyc enzyme list, placed on PMN pathways by enzyme name (computationally predicted pathway/genome database)

Identifier: PWY-7214
Pathway class: Phenylpropanoid Derivative Degradation; Reactive Oxygen Species Degradation
Linked pathways: baicalin -> baicalein metabolism
Expected taxonomic range: Viridiplantae
Expected taxonomic range: Viridiplantae
References: PMID 12232215, 2152793, 20870416, 8593473, 10858442, 9575222, 10473572, 2643477

Summary (from the reference record of this pathway):
The degradation of baicalein, a main flavone found in the genus Scutellaria, is part of a novel and rapid detoxification process of hydrogen peroxide generated in oxidative bursts. Oxidative bursts are caused by mechanical damage or pathogen attacks and constitute a first response in plant defense [PMID 12232215]. Reactive oxygen species (ROS) are known to inhibit spore germination of fungal pathogens and are generally recognized for lowering pathogen viability. However, if not maintained at a non-lethal level hydrogen peroxide may cause irreparable oxidative damage to its host. Except for the hypersensitive response, which causes the death of host cells and creates a barrier against pathogens [PMID 2152793], plants need to keep a low level of ROS through the enzymatic action of peroxidases and catalases [PMID 20870416]. The first step in the pathway is the deglucuronidation of baicalin to baicalein catalyzed by the baicalin β-D-glucuronidase (baicalinase) (see baicalein metabolism), [PMID 8593473], [PMID 10858442]. This reaction produces baicalein which is an potent antifungal and antiviral agent. In addition baicalein is, besides luteolin, also the only substrate for anionic cell-wall associated peroxidases which catalyze its oxidation to 6,7-dehydrobaicalein. Three baicalein specific peroxidases have been cloned and characterized to date [PMID 9575222] [PMID 10473572]. Peroxidase 1 is special in a sense that, upon stress, it not only acts as an enzyme but also as an structural protein that covalently cross-links with lignincellulose and in doing so reinforces the stability of the cell wall. In the presence of hydrogen peroxide peroxidase 1 becomes insoluble, hence, acts like defense-related structural proteins (extensins and proline-rich proteins) [PMID 2643477]. This reaction is catalyzed by peroxidase itself and efficiently consummates hydrogen peroxide. The other two baicalein specific peroxidases (peroxidase 2 and 3) remain soluble upon stress, hence act not as structural proteins but also efficiently detoxify hydrogen peroxide. The pathway is activated in a short time after exposure to stress. It was proposed that the constitutive presence of the peroxidases and the substrates, i.e. baicalein allow for such a rapid response as the peroxidases are not up-regulated under stress [PMID 10473572].

Reactions in order:
1. baicalin + H2O => baicalein + D-glucopyranuronate (EC 3.2.1.167; RXN-11760)
   no enzyme is linked to this step in the database
2. baicalein + hydrogen peroxide => 6,7-dehydrobaicalein + 2 H2O (EC 1.11.1.7; RXN-14240)
   enzyme: baicalein peroxidase, encoded by SMIL_00020865, SMIL_00004102, SMIL_00022465, SMIL_00029886

Genes (4): SMIL_00020865, SMIL_00004102, SMIL_00022465, SMIL_00029886
